# Vesicle trafficking > post-Golgi trafficking > vesicle tethering > RAB-GTPase guanyl-nucleotide exchange > RAB-H1 GTPase nucleotide exchange factor (LOT)

Organism: Saccharum spontaneum
Source: MapMan bin assignment (PLAZA 5.0)

Genes assigned to this bin (2):
- Sspon.05G0001290-2D
- Sspon.05G0001290-1A

Identifier: 22.3.4.3.1
Parent bin: Vesicle trafficking > post-Golgi trafficking > vesicle tethering > RAB-GTPase guanyl-nucleotide exchange
